Isoprenoid biosynthesis in Paraphotobacterium marinum NSCS20N07D

Genome GCF_002216855.1 (Gammaproteobacteria); 9 of 18 orthologous groups present.

- GlpA, Glycerol-3-phosphate dehydrogenase (COG0578; EC 1.1.5.3): CF386_RS07415 (WP_089073797.1, 504 aa), CF386_RS10110 (WP_225971764.1, 505 aa)
  a quinone + sn-glycerol 3-phosphate = dihydroxyacetone phosphate + a quinol
- GpsA, Glycerol-3-phosphate dehydrogenase (COG0240; EC 1.1.1.94): CF386_RS02785 (WP_089072957.1, 336 aa)
  (1) sn-glycerol 3-phosphate + NAD(+) = dihydroxyacetone phosphate + NADH + H(+). (2) sn-glycerol 3-phosphate + NADP(+) = dihydroxyacetone phosphate + NADPH + H(+)
- LldD, Isopentenyl-diphosphate delta-isomerase (COG1304; EC 5.3.3.2): CF386_RS09420 (WP_089074782.1, 383 aa)
  isopentenyl diphosphate = dimethylallyl diphosphate
- IspA, Geranylgeranyl pyrophosphate synthase (COG0142; EC 2.5.1.10): CF386_RS04245 (WP_089073757.1, 323 aa), CF386_RS05320 (WP_089073372.1, 294 aa), CF386_RS07900 (WP_089073890.1, 303 aa)
  isopentenyl diphosphate + (2E)-geranyl diphosphate = (2E,6E)-farnesyl diphosphate + diphosphate
- IspD, 2-C-methyl-D-erythritol 4-phosphate cytidylyltransferase (COG1211; EC 2.7.7.60): CF386_RS01710 (WP_089072770.1, 235 aa)
  2-C-methyl-D-erythritol 4-phosphate + CTP + H(+) = 4-CDP-2-C-methyl-D-erythritol + diphosphate
- IspE, 4-diphosphocytidyl-2-C-methyl-D-erythritol 2-phosphate synthase (COG1947; EC 2.7.1.148): CF386_RS01045 (WP_089072681.1, 199 aa), CF386_RS01050 (WP_089072682.1, 88 aa)
  4-CDP-2-C-methyl-D-erythritol + ATP = 4-CDP-2-C-methyl-D-erythritol 2-phosphate + ADP + H(+)
- IspF, 2-C-methyl-D-erythritol 2,4-cyclodiphosphate synthase (COG0245; EC 4.6.1.12): CF386_RS01705 (WP_089072769.1, 160 aa)
  4-CDP-2-C-methyl-D-erythritol 2-phosphate = 2-C-methyl-D-erythritol 2,4-cyclic diphosphate + CMP
- IspG, 4-hydroxy-3-methylbut-2-enyl diphosphate synthase IspG/GcpE (COG0821; EC 1.17.7.1;EC 1.17.7.3): CF386_RS05215 (WP_089073354.1, 369 aa)
  (2E)-4-hydroxy-3-methylbut-2-enyl diphosphate + 2 oxidized [2Fe-2S]-[ferredoxin] + H2O = 2-C-methyl-D-erythritol 2,4-cyclic diphosphate + 2 reduced [2Fe-2S]-[ferredoxin] + H(+); (2E)-4-hydroxy-3-methylbut-2-enyl diphosphate + oxidized [flavodoxin] + H2O + 2 H(+) = 2-C-methyl-D-erythritol 2,4-cyclic diphosphate + reduced [flavodoxin]
- IspH, 4-Hydroxy-3-methylbut-2-enyl diphosphate reductase IspH (COG0761; EC 1.17.7.4): CF386_RS04755 (WP_089073273.1, 314 aa)
  (1) isopentenyl diphosphate + 2 oxidized [2Fe-2S]-[ferredoxin] + H2O = (2E)-4-hydroxy-3-methylbut-2-enyl diphosphate + 2 reduced [2Fe-2S]-[ferredoxin] + 2 H(+). (2) dimethylallyl diphosphate + 2 oxidized [2Fe-2S]-[ferredoxin] + H2O = (2E)-4-hydroxy-3-methylbut-2-enyl diphosphate + 2 reduced [2Fe-2S]-[ferredoxin] + 2 H(+)
Not found in this genome: DAK1 (COG2376), GldA (COG0371), PksG (COG3425), HMG1 (COG1257), ERG12 (COG1577), ERG8 (COG3890), MVD1 (COG3407), Idi (COG1443), Dxr (COG0743)
